Pathway: Non-homologous end-joining - Capra hircus (goat)
KEGG pathway chx03450
Organism: Capra hircus (goat) (Eukaryotes > Animals > Mammals > Artiodactyla)
The steps and any description are KEGG's general ones. This genome's genes are matched to them by orthology.
Class: Genetic Information Processing > Replication and repair

Nonhomologous end joining (NHEJ) eliminates DNA double-strand breaks (DSBs) by direct ligation. NHEJ involves binding of the KU heterodimer to double-stranded DNA ends, recruitment of DNA-PKcs (MRX complex in yeast), processing of ends, and recruitment of the DNA ligase IV (LIG4)-XRCC4 complex, which brings about ligation. A recent study shows that bacteria accomplish NHEJ using just two proteins (Ku and DNA ligase), whereas eukaryotes require many factors. NHEJ repairs DSBs at all stages of the cell cycle, bringing about the ligation of two DNA DSBs without the need for sequence homology, and so is error-prone.

Genes:
* DNTT (102168322): DNA nucleotidylexotransferase [K00977; EC 2.7.7.31]
* POLL (100861350): DNA polymerase lambda isoform X1 [K03512; EC 2.7.7.7, 4.2.99.-]
* POLM (102186271): DNA-directed DNA/RNA polymerase mu isoform X3 [K03513; EC 2.7.7.7]
* FEN1 (102177963): flap endonuclease 1 [K04799; EC 3.1.-.-]
* PRKDC (102171625): DNA-dependent protein kinase catalytic subunit [K06642; EC 2.7.11.1]
* LIG4 (102182607): DNA ligase 4 [K10777; EC 6.5.1.1]
* MRE11 (102184452): double-strand break repair protein MRE11A isoform X2 [K10865]
* RAD50 (102187760): DNA repair protein RAD50 [K10866; EC 3.6.-.-]
* XRCC6 (102191684): X-ray repair cross-complementing protein 6 [K10884]
* XRCC5 (102185877): X-ray repair cross-complementing protein 5 [K10885]
* XRCC4 (102168345): DNA repair protein XRCC4 [K10886]
* 102176896: protein artemis isoform X3 [K10887; EC 3.1.-.-]
* NHEJ1 (102172306): non-homologous end-joining factor 1 [K10980]
